Lipid metabolism > galactolipid and sulfolipid biosynthesis > phosphatidate phosphatase
Sequoiadendron giganteum, MapMan bin assignment (PLAZA 5.0)

Identifier: 5.3.1
Parent bin: Lipid metabolism > galactolipid and sulfolipid biosynthesis

Genes assigned to this bin (6):
SEGI_01148, SEGI_02267, SEGI_14699, SEGI_16386, SEGI_32775, SEGI_37928
